Chromatin organisation > nucleosome remodeling > ISWI chromatin remodeling complexes > shared ATPase component (CHR11/CHR17)
Chenopodium quinoa, MapMan bin assignment (MapMan store resource 546)

Identifier: 12.4.2.1
Parent bin: Chromatin organisation > nucleosome remodeling > ISWI chromatin remodeling complexes

Genes assigned to this bin (2):
- aur62042647-ra
- aur62043504-ra
